AGORA2 Turicibacter sanguinis ERR2230131: Glutamate metabolism
Organism: Turicibacter sanguinis ERR2230131
4 reactions and 4 genes.

- D-Glutamate ⇌ L-glutamate in the cytosol. glutamate racemase (EC 5.1.1.3), encoded by ERR2230131.contigs.RAST.CDS.2757.
- ATP + L-glutamate + Ammonium → ADP + L-glutamine + H+ + phosphate in the cytosol. Glutamine Synthetase (EC 6.3.1.2), encoded by ERR2230131.contigs.RAST.CDS.2108.
- L-glutamine + H2O → L-glutamate + Ammonium in the cytosol. glutaminase (EC 1.4.1.13, 1.4.7.1, 3.5.1.2, 3.5.1.38, 4.3.3.6, 6.3.4.2, 6.3.5.2, 6.3.5.4, 6.3.5.5), encoded by ERR2230131.contigs.RAST.CDS.2052.
- 2 L-glutamate + NADP+ ⇌ 2-Oxoglutarate + L-glutamine + H+ + NADPH in the cytosol. L-Glutamate:NADP+ oxidoreductase (transaminating) (EC 1.4.1.13), encoded by ERR2230131.contigs.RAST.CDS.173 and unknown gene.